A KEGG organism pathway
Organism: Bacteroides finegoldii (Prokaryotes > Bacteria > Bacteroidota > Bacteroides)
Projected from a reference pathway through KEGG orthologs, so not all of it need apply to this organism.
Only part of this genome's gene assignments is listed here.

Interactions and regulation (reference wiring, genes placed by orthology):
  BFINE_06930 [acrA] binds BFINE_15270 [tolC].

Genes:
  BFINE_54700: N-acetylmuramoyl-L-alanine amidase [K01448; EC 3.5.1.28]
  BFINE_06930: hemolysin D [K03585]
  BFINE_15270: transporter [K12340]

The pathway described above: Cationic antimicrobial peptide (CAMP) resistance - Bacteroides finegoldii
KEGG pathway bfin01503
Class: Human Diseases > Drug resistance: antimicrobial
